Amino acid metabolism > degradation > branched-chain amino acid > branched-chain alpha-keto acid dehydrogenase complex > E1 2-oxoisovalerate dehydrogenase subcomplex > subunit alpha
Populus trichocarpa, MapMan bin assignment (PLAZA 5.0)

Identifier: 4.2.7.2.1.1
Parent bin: Amino acid metabolism > degradation > branched-chain amino acid > branched-chain alpha-keto acid dehydrogenase complex > E1 2-oxoisovalerate dehydrogenase subcomplex

Genes assigned to this bin (2):
- LOC7466848 (2-oxoisovalerate dehydrogenase subunit alpha 2, mitochondrial)
- LOC7469191 (2-oxoisovalerate dehydrogenase subunit alpha 1, mitochondrial)
